Organism: Clostridium tagluense. Proteins placed by automatic annotation (unreviewed entries).

Member: purine-nucleoside phosphorylase (EC 2.4.2.1). Genes: pupG (Ctaglu_24810, A0A401UMV8)
  a purine 2'-deoxy-D-ribonucleoside + phosphate = a purine nucleobase + 2-deoxy-alpha-D-ribose 1-phosphate [RHEA:36431]

Pathway: purine nucleoside salvage (purine metabolism) in Clostridium tagluense.
